One subsystem of AGORA2 Bacteroides stercoris ERR2230103, a genome-scale metabolic model of Bacteroides stercoris ERR2230103, version 2.01: 9 reactions and 7 genes.

1. DCMP Deaminase, EC 3.5.4.12
   dCMP + Water + proton <-> dUMP + Ammonium  (cytosol)
   Genes: ERR2230103.contigs.RAST.CDS.3363

2. 5-Nucleotidase (dUMP), EC 3.1.3.5, 3.1.3.89
   dUMP + Water -> Deoxyuridine + hydrogenphosphate  (cytosol)
   Genes: (ERR2230103.contigs.RAST.CDS.689 or ERR2230103.contigs.RAST.CDS.2323 or ERR2230103.contigs.RAST.CDS.688) or ERR2230103.contigs.RAST.CDS.1867

3. DUTP Diphosphatase, EC 3.6.1.-, 3.6.1.23, 3.6.1.9
   dUTP + Water -> dUMP + proton + Diphosphate  (cytosol)
   Genes: ERR2230103.contigs.RAST.CDS.2749

4. 5-Nucleotidase (UMP), EC 3.1.3.5
   Water + UMP -> hydrogenphosphate + Uridine  (cytosol)
   Genes: ERR2230103.contigs.RAST.CDS.2323 or ERR2230103.contigs.RAST.CDS.689 or ERR2230103.contigs.RAST.CDS.688

5. 5-Nucleotidase (dCMP), EC 3.1.3.5, 3.1.3.89
   dCMP + Water -> Deoxycytidine + hydrogenphosphate  (cytosol)
   Genes: ERR2230103.contigs.RAST.CDS.689 or ERR2230103.contigs.RAST.CDS.2323 or ERR2230103.contigs.RAST.CDS.688

6. Deoxycytidine Deaminase, EC 3.5.4.5
   Deoxycytidine + Water + proton -> Deoxyuridine + Ammonium  (cytosol)
   Genes: ERR2230103.contigs.RAST.CDS.898

7. 5-Nucleotidase (CMP), EC 3.1.3.5, 3.1.3.91
   CMP + Water -> Cytidine + hydrogenphosphate  (cytosol)
   Genes: ERR2230103.contigs.RAST.CDS.688 or ERR2230103.contigs.RAST.CDS.689 or ERR2230103.contigs.RAST.CDS.2323

8. Cytidine Deaminase, EC 3.5.4.5
   Cytidine + Water + proton -> Ammonium + Uridine  (cytosol)
   Genes: ERR2230103.contigs.RAST.CDS.898

9. 5-Nucleotidase (dTMP), EC 3.1.3.35, 3.1.3.5, 3.1.3.89
   dTMP + Water -> hydrogenphosphate + Thymidine  (cytosol)
   Genes: ERR2230103.contigs.RAST.CDS.2323 or ERR2230103.contigs.RAST.CDS.689 or ERR2230103.contigs.RAST.CDS.688

Subsystem: Pyrimidine catabolism